A KEGG organism pathway
Organism: Methyloligella sp. GL2 (Prokaryotes > Bacteria > Alphaproteobacteria > Methyloligella)
Projected from a reference pathway through KEGG orthologs, so not all of it need apply to this organism.

[Reaction sequence 1]
1. L-Glutamate => N-Acetyl-L-glutamate. Acetyl-CoA + L-Glutamate <=> CoA + N-Acetyl-L-glutamate (R00259, EC 2.3.1.1). Catalysed by glutamate N-acetyltransferase / amino-acid N-acetyltransferase: argJ (HT051_03450).
2. N-Acetyl-L-glutamate => N-Acetyl-L-glutamate 5-phosphate. ATP + N-Acetyl-L-glutamate <=> ADP + N-Acetyl-L-glutamate 5-phosphate (R02649, EC 2.7.2.8). Catalysed by acetylglutamate kinase: argB (HT051_14565).
3. N-Acetyl-L-glutamate 5-phosphate => N-Acetyl-L-glutamate 5-semialdehyde. N-Acetyl-L-glutamate 5-semialdehyde + Orthophosphate + NADP+ <=> N-Acetyl-L-glutamate 5-phosphate + NADPH + H+ (R03443, EC 1.2.1.38). Catalysed by N-acetyl-gamma-glutamyl-phosphate reductase: HT051_09015.
4. N-Acetyl-L-glutamate 5-semialdehyde => N-Acetylornithine. N-Acetylornithine + 2-Oxoglutarate <=> N-Acetyl-L-glutamate 5-semialdehyde + L-Glutamate (R02283, EC 2.6.1.11). Catalysed by acetylornithine/N-succinyldiaminopimelate aminotransferase: HT051_14285.
5. N-Acetylornithine => L-Ornithine. N-Acetylornithine + H2O <=> Acetate + L-Ornithine (R00669, EC 3.5.1.16). Catalysed by acetylornithine deacetylase: argE (HT051_03950), HT051_12645, argE (HT051_14270). Alternatively: N-Acetylornithine + L-Glutamate <=> L-Ornithine + N-Acetyl-L-glutamate (R02282, EC 2.3.1.35). Catalysed by glutamate N-acetyltransferase / amino-acid N-acetyltransferase: argJ.

[Reaction sequence 2]
1. Carbamoyl phosphate + L-Ornithine => L-Citrulline. Carbamoyl phosphate + L-Ornithine <=> Orthophosphate + L-Citrulline (R01398, EC 2.1.3.3). Catalysed by ornithine carbamoyltransferase: argF (HT051_14280).
2. L-Citrulline + L-Aspartate => N-(L-Arginino)succinate. ATP + L-Citrulline + L-Aspartate <=> AMP + Diphosphate + N-(L-Arginino)succinate (R01954, EC 6.3.4.5). Catalysed by argininosuccinate synthase: HT051_01885.
3. N-(L-Arginino)succinate => L-Arginine + Fumarate. N-(L-Arginino)succinate <=> Fumarate + L-Arginine (R01086, EC 4.3.2.1). Catalysed by argininosuccinate lyase: argH (HT051_02780).

[Reaction sequence 3 (genes listed for only part of it)]
1. Ammonia => L-Glutamine. ATP + L-Glutamate + Ammonia <=> ADP + Orthophosphate + L-Glutamine (R00253, EC 6.3.1.2). Catalysed by glutamine synthetase: HT051_01350, HT051_06760, HT051_07080, HT051_07355, HT051_07365, glnA (HT051_10250), HT051_11070, HT051_11075, HT051_12280, HT051_12310.
2. L-Glutamine => Carbamoyl phosphate. 2 ATP + L-Glutamine + HCO3- + H2O <=> 2 ADP + Orthophosphate + L-Glutamate + Carbamoyl phosphate (R00575, EC 6.3.5.5). Catalysed by carbamoyl-phosphate synthase large subunit: carB (HT051_11700); carbamoyl-phosphate synthase small subunit: carA (HT051_11695).
3. Carbamoyl phosphate => L-Citrulline. Reaction R01398 (argF), as in step 1 of reaction sequence 2.
4. L-Citrulline => N-(L-Arginino)succinate. Reaction R01954 (HT051_01885), as in step 2 of reaction sequence 2.
5. N-(L-Arginino)succinate => L-Arginine. Reaction R01086 (argH), as in step 3 of reaction sequence 2.
6. L-Arginine => CO2 + Ammonia. Reaction R13308. No gene is listed for this step.

[Further reactions]
* N-Acetyl-L-citrulline => L-Citrulline. N-Acetyl-L-citrulline + H2O <=> Acetate + L-Citrulline (R09107, EC 3.5.1.16). Catalysed by acetylornithine deacetylase: argE, HT051_12645.
* L-Arginine => L-Ornithine + Urea. L-Arginine + H2O <=> L-Ornithine + Urea (R00551, EC 3.5.3.1). Catalysed by arginase: HT051_00055.
* Ammonia <=> Carbamoyl phosphate. ATP + Ammonia + HCO3- <=> ADP + Carbamoyl phosphate + H2O (R00150, EC 2.7.2.2). Catalysed by carbamate kinase: arcC (HT051_08235).
* L-Glutamine => Ammonia. L-Glutamine + H2O <=> L-Glutamate + Ammonia (R00256, EC 3.5.1.2, 6.3.5.5). Catalysed by glutaminase: glsA (HT051_07645); carbamoyl-phosphate synthase large subunit: carB; carbamoyl-phosphate synthase small subunit: carA; phosphoribosylformylglycinamidine synthase subunit PurQ / glutaminase: purQ (HT051_10585).
* Urea <=> Urea-1-carboxylate. ATP + Urea + HCO3- <=> ADP + Orthophosphate + Urea-1-carboxylate (R00774, EC 6.3.4.6). Catalysed by urea/guanidine carboxylase: uca (HT051_05225).
* Urea-1-carboxylate => CO2. Urea-1-carboxylate + H2O <=> 2 CO2 + 2 Ammonia (R00005, EC 3.5.1.54). Catalysed by allophanate hydrolase: atzF (HT051_05220).
* 2-Oxoglutarate => L-Glutamate. L-Aspartate + 2-Oxoglutarate <=> Oxaloacetate + L-Glutamate (R00355, EC 2.6.1.1). Catalysed by aspartate aminotransferase: HT051_06165.

The pathway described above: Arginine biosynthesis - Methyloligella sp. GL2
KEGG pathway metg00220
Class: Metabolism > Amino acid metabolism

[Modules complete in this genome]
* Ornithine biosynthesis, glutamate => ornithine (M00028)
* Arginine biosynthesis, ornithine => arginine (M00844)
